L-arginine degradation via ADI pathway in Glycomyces buryatensis

Class: Amino-acid degradation. Proteins placed by automatic annotation (unreviewed entries).

Sub-pathway: carbamoyl phosphate from L-arginine
Step 1 of 2: arginine deiminase (EC 3.5.3.6). Genes: arcA (FAB82_15490, A0A4S8QGZ4)
  L-arginine + H2O = L-citrulline + NH4(+) [RHEA:19597]
